CTP biosynthesis via de novo pathway in Paenimyroides ummariense

Class: Pyrimidine metabolism. Proteins placed by automatic annotation (unreviewed entries).

Sub-pathway: UDP from UMP (UMPK route)
Step 1 of 1: UMP kinase (EC 2.7.4.22). Genes: pyrH (SAMN05421741_10162, A0A1I4W4I3)
  UMP + ATP = UDP + ADP [RHEA:24400]

Sub-pathway: CTP from UDP
Step 2 of 2: CTP synthase (glutamine hydrolyzing) (EC 6.3.4.2). Genes: pyrG (SAMN05421741_11410, A0A1I5CZB9)
  UTP + L-glutamine + ATP + H2O = CTP + L-glutamate + ADP + phosphate + 2 H(+) [RHEA:26426]
  L-glutamine + H2O = L-glutamate + NH4(+) [RHEA:15889]
  UTP + NH4(+) + ATP = CTP + ADP + phosphate + 2 H(+) [RHEA:16597]
